A KEGG organism pathway
Organism: Syntrophothermus lipocalidus (Prokaryotes > Bacteria > Clostridia > Syntrophothermus)
The steps and any description are KEGG's general ones. This genome's genes are matched to them by orthology.

Genes
  Slip_1170: D-alanine/D-alanine ligase [K01921; EC 6.3.2.4]
  Slip_1784: alanine racemase [K01775; EC 5.1.1.1]
  Slip_2314: alanine racemase [K01775; EC 5.1.1.1]
  Slip_0791: UDP-N-acetylmuramoylalanyl-D-glutamyl-2,6-diaminopimelate/D-alanyl-D-alanyl ligase [K01929; EC 6.3.2.10]
  Slip_0792: phospho-N-acetylmuramoyl-pentapeptide-transferas e [K01000; EC 2.7.8.13]
  Slip_0795: UDP-N-acetylglucosamine--N-acetylmuramyl-(pentapeptide) pyrophosphoryl-undecaprenol N-acetylglucosamine transferase [K02563; EC 2.4.1.227]

The pathway described above: Vancomycin resistance - Syntrophothermus lipocalidus
KEGG pathway slp01502
Class: Human Diseases > Drug resistance: antimicrobial
